Pathway: Nicotinate and nicotinamide metabolism - Sulfurimonas diazotrophicus
KEGG pathway sdiz00760
Organism: Sulfurimonas diazotrophicus (Prokaryotes > Bacteria > Campylobacterota > Sulfurimonas)
Genes are placed on KEGG's reference pathway by orthology. The organism may not use every step.
Only part of this genome's gene assignments is listed here.
Class: Metabolism > Metabolism of cofactors and vitamins

## NAD biosynthesis, aspartate => quinolinate => NAD (module M00115, partly present)
1. L-Aspartate => Iminoaspartate. L-Aspartate + Oxygen <=> Iminoaspartate + Hydrogen peroxide (R00481, EC 1.4.3.16). Catalysed by L-aspartate oxidase: nadB (WCY31_10325).
2. Iminoaspartate => Quinolinate. Quinolinate + 2 H2O + Orthophosphate <=> Iminoaspartate + Glycerone phosphate (R04292, EC 2.5.1.72). Catalysed by quinolinate synthase: nadA (WCY31_09555).
3. Quinolinate => Nicotinate D-ribonucleotide. Nicotinate D-ribonucleotide + Diphosphate + CO2 <=> Quinolinate + 5-Phospho-alpha-D-ribose 1-diphosphate (R03348, EC 2.4.2.19). Catalysed by nicotinate-nucleotide pyrophosphorylase (carboxylating): nadC (WCY31_09550).
4. Nicotinate D-ribonucleotide <=> Deamino-NAD+. ATP + Nicotinate D-ribonucleotide <=> Diphosphate + Deamino-NAD+ (R03005, EC 2.7.7.18). Catalysed by nicotinate-nucleotide adenylyltransferase: nadD (WCY31_02785).
5. Deamino-NAD+ => NAD+. Reaction R00189 or R00257.

## Further reactions
- Nicotinate D-ribonucleotide => Nicotinate D-ribonucleoside. Nicotinate D-ribonucleotide + H2O <=> Nicotinate D-ribonucleoside + Orthophosphate (R03346, EC 3.1.3.5). Catalysed by 5'/3'-nucleotidase: surE (WCY31_10640).
- Nicotinamide D-ribonucleotide <=> NAD+. ATP + Nicotinamide D-ribonucleotide <=> Diphosphate + NAD+ (R00137, EC 2.7.7.18). Catalysed by nicotinate-nucleotide adenylyltransferase: nadD.
- Nicotinamide D-ribonucleotide => Nicotinamide-beta-riboside. Nicotinamide D-ribonucleotide + H2O <=> Nicotinamide-beta-riboside + Orthophosphate (R02323, EC 3.1.3.5). Catalysed by 5'/3'-nucleotidase: surE.
